Organism: Polymorphobacter megasporae PAMC 29362, genome GCF_018982885.2 (Alphaproteobacteria); 15 of 15 orthologous groups of one pathway present.

- NuoB, NADH:ubiquinone oxidoreductase 20 kD subunit (chain B) or related Fe-S oxidoreductase (COG0377; EC 7.1.1.2): KTC28_RS12615 (WP_226896288.1, 153 aa)
- NuoD, NADH:ubiquinone oxidoreductase 49 kD subunit (chain D) (COG0649; EC 7.1.1.2): KTC28_RS12625 (WP_216708129.1, 398 aa)
- NuoK, NADH:ubiquinone oxidoreductase subunit 11 or 4L (chain K) (COG0713; EC 7.1.1.2): KTC28_RS12680 (WP_216708130.1, 101 aa)
- NuoA, NADH:ubiquinone oxidoreductase subunit 3 (chain A) (COG0838; EC 7.1.1.2): KTC28_RS12610 (WP_216708128.1, 125 aa)
- NuoJ, NADH:ubiquinone oxidoreductase subunit 6 (chain J) (COG0839; EC 7.1.1.2): KTC28_RS12675 (WP_216707528.1, 203 aa)
- NuoC, NADH:ubiquinone oxidoreductase 27 kD subunit (chain C) (COG0852; EC 7.1.1.2): KTC28_RS12620 (WP_255602441.1, 216 aa)
- NuoH, NADH:ubiquinone oxidoreductase subunit 1 (chain H) (COG1005; EC 7.1.1.2): KTC28_RS12660 (WP_216707525.1, 349 aa)
- NuoN, NADH:ubiquinone oxidoreductase subunit 2 (chain N) (COG1007; EC 7.1.1.2): KTC28_RS12695 (WP_216707531.1, 482 aa)
- NuoM, NADH:ubiquinone oxidoreductase subunit 4 (chain M) (COG1008; EC 7.1.1.2): KTC28_RS12690 (WP_226895970.1, 507 aa)
- NuoL, Membrane H+-translocase/NADH:ubiquinone oxidoreductase subunit 5 (chain L)/Multisubunit Na+/H+ antiporter, MnhA subunit (COG1009; EC 7.1.1.2): KTC28_RS12685 (WP_216707529.1, 691 aa)
- NuoG, NADH dehydrogenase/NADH:ubiquinone oxidoreductase 75 kD subunit (chain G) (COG1034; EC 7.1.1.2): KTC28_RS12655 (WP_216707524.1, 669 aa)
- NuoI, Formate hydrogenlyase subunit 6/NADH:ubiquinone oxidoreductase 23 kD subunit (chain I) (COG1143; EC 7.1.1.2): KTC28_RS12670 (WP_216707527.1, 162 aa)
- NuoF, NADH:ubiquinone oxidoreductase, NADH-binding 51 kD subunit (chain F) (COG1894; EC 7.1.1.2): KTC28_RS12645 (WP_216707522.1, 435 aa)
- NuoE, NADH:ubiquinone oxidoreductase 24 kD subunit (chain E) (COG1905; EC 7.1.1.2): KTC28_RS12635 (WP_216707520.1, 215 aa)
- NDUFA12, NADH:ubiquinone oxidoreductase NDUFA12 subunit (Leigh syndrome) (COG3761): KTC28_RS17345 (WP_216709235.1, 127 aa)

Pathway or system: NADH dehydrogenase.
